A KEGG organism pathway
Organism: Hoylesella buccalis (Prokaryotes > Bacteria > Bacteroidota > Hoylesella)
Derived from the reference map by orthology, which does not show that the pathway is active here.

## Reaction sequence 1
1. Acetyl-CoA <=> Acetyl phosphate. Acetyl-CoA + Orthophosphate <=> CoA + Acetyl phosphate (R00230, EC 2.3.1.8). Catalysed by phosphate acetyltransferase: pta (LK429_05430).
2. Acetyl phosphate <=> Acetate. ATP + Acetate <=> ADP + Acetyl phosphate (R00315, EC 2.7.2.1). Catalysed by acetate kinase: LK429_05435.

## Reaction sequence 2 (genes listed for only part of it)
1. Acetyl-CoA => Pyruvate. 2 Reduced ferredoxin + Acetyl-CoA + CO2 + 2 H+ <=> 2 Oxidized ferredoxin + Pyruvate + CoA (R01196, EC 1.2.7.1, 1.2.7.11). Catalysed by 2-oxoglutarate/2-oxoacid ferredoxin oxidoreductase subunit alpha: LK429_03480, LK429_09490; 2-oxoglutarate/2-oxoacid ferredoxin oxidoreductase subunit beta: LK429_03485, LK429_09495; pyruvate-ferredoxin/flavodoxin oxidoreductase: nifJ (LK429_13365). Alternatively: Pyruvate + CoA + Oxidized flavodoxin <=> Acetyl-CoA + CO2 + Reduced flavodoxin (R10866, EC 1.2.8.1). Catalysed by pyruvate-ferredoxin/flavodoxin oxidoreductase: nifJ.
2. Pyruvate => Phosphoenolpyruvate. ATP + Pyruvate + Orthophosphate <=> AMP + Phosphoenolpyruvate + Diphosphate (R00206, EC 2.7.9.1). Catalysed by pyruvate, orthophosphate dikinase: ppdK (LK429_12800).
3. Phosphoenolpyruvate => Oxaloacetate. Reaction R00345. No gene is listed for this step.
* Alternative to steps 2-3: Pyruvate => Oxaloacetate. ATP + Pyruvate + HCO3- <=> ADP + Orthophosphate + Oxaloacetate (R00344, EC 6.4.1.1). Catalysed by pyruvate carboxylase subunit B: LK429_01860.
4. Oxaloacetate => (S)-Malate. (S)-Malate + NAD+ <=> Oxaloacetate + NADH + H+ (R00342, EC 1.1.1.37). Catalysed by malate dehydrogenase: LK429_02835.
5. (S)-Malate <=> Fumarate. (S)-Malate <=> Fumarate + H2O (R01082, EC 4.2.1.2). Catalysed by fumarate hydratase, class I: LK429_11175.
6. Fumarate <=> Succinate. Quinone + Succinate <=> Hydroquinone + Fumarate (R02164, EC 1.3.5.1). Catalysed by succinate dehydrogenase flavoprotein subunit: LK429_04045; succinate dehydrogenase iron-sulfur subunit: LK429_04035; succinate dehydrogenase cytochrome b subunit: LK429_04050.
7. Succinate => Succinyl-CoA. ATP + Succinate + CoA <=> ADP + Orthophosphate + Succinyl-CoA (R00405, EC 6.2.1.5). Catalysed by succinyl-CoA synthetase alpha subunit: sucD (LK429_08010); succinyl-CoA synthetase beta subunit: sucC (LK429_08005).
8. Succinyl-CoA => 2-Oxoglutarate. 2 Reduced ferredoxin + Succinyl-CoA + CO2 + 2 H+ <=> 2 Oxidized ferredoxin + 2-Oxoglutarate + CoA (R01197, EC 1.2.7.11, 1.2.7.3). Catalysed by 2-oxoglutarate/2-oxoacid ferredoxin oxidoreductase subunit alpha: LK429_03480, LK429_09490; 2-oxoglutarate/2-oxoacid ferredoxin oxidoreductase subunit beta: LK429_03485, LK429_09495; 2-oxoglutarate ferredoxin oxidoreductase subunit delta: LK429_09485; 2-oxoglutarate ferredoxin oxidoreductase subunit gamma: LK429_09500.
9. 2-Oxoglutarate => Isocitrate. Reaction R00267. No gene is listed for this step.
10. Isocitrate => cis-Aconitate. Reaction R01900. No gene is listed for this step.
11. cis-Aconitate => Citrate. Reaction R01325. No gene is listed for this step.
12. Citrate => (3S)-Citryl-CoA. Reaction R01322. No gene is listed for this step.
13. (3S)-Citryl-CoA => Oxaloacetate + Acetyl-CoA. Reaction R00354. No gene is listed for this step.

## Further reactions
* Formate + Tetrahydrofolate => 10-Formyltetrahydrofolate. Tetrahydrofolate + Formate + ATP <=> ADP + Orthophosphate + 10-Formyltetrahydrofolate (R00943, EC 6.3.4.3). Catalysed by formate--tetrahydrofolate ligase: LK429_07075.
* 10-Formyltetrahydrofolate => 5,10-Methenyltetrahydrofolate. 5,10-Methenyltetrahydrofolate + H2O <=> 10-Formyltetrahydrofolate + H+ (R01655, EC 3.5.4.9). Catalysed by methylenetetrahydrofolate dehydrogenase (NADP+) / methenyltetrahydrofolate cyclohydrolase: folD (LK429_09475).
* 5,10-Methenyltetrahydrofolate => 5,10-Methylenetetrahydrofolate. 5,10-Methylenetetrahydrofolate + NADP+ <=> 5,10-Methenyltetrahydrofolate + NADPH (R01220, EC 1.5.1.5). Catalysed by methylenetetrahydrofolate dehydrogenase (NADP+) / methenyltetrahydrofolate cyclohydrolase: folD.

Name of this pathway: Carbon fixation pathways in prokaryotes - Hoylesella buccalis
KEGG pathway pbuc00720
Class: Metabolism > Energy metabolism

Carbon fixation is an important pathway for autotrophs living in various environments. Plants and cyanobacteria fix CO2 as organic compounds using solar energy mainly by the reductive pentose phosphate cycle (also called Calvin cycle, Calvin-Benson cycle, or Calvin-Benson-Bassham cycle). There are, at least, five additional carbon fixation pathways known to exist in autotrophic bacteria and archaea, which differ in reducing compounds, energy source, and oxygen sensitivity of enzymes. (i) The reductive citric acid cycle (Arnon-Buchanan cycle) is found in microaerophiles and anaerobes, such as green sulfur bacteria. In one complete turn of this cycle, four molecules of CO2 are fixed by the enzymes that are sensitive to oxygen, resulting in the production of one molecule of oxaloacetate, which is itself an intermediate of the cycle. (ii) The reductive acetyl-CoA pathway (Wood-Ljungdahl pathway) is found in strictly anaerobic bacteria and archaea (Proteobacteria, Planctomycetes, Spirochaetes, and Euryarchaeota), some of which are methane-forming. A bifunctional enzyme, carbon monoxide dehydrogenase/acetyl-CoA synthase, catalyzes the reactions from CO2 to CO and from CO2 to a methyl group, and then to generate acetyl-CoA. (iii) The 3-hydroxypropionate bicycle is found in some green non-sulphur bacteria of the family Chloroflexaceae. In one complete turn of this bicycle, three molecules of bicarbonate are converted into one molecule of pyruvate. In addition, this bicycle provides the secondary benefit of useful intermediates for biosynthesis: acetyl-CoA, glyoxylate, and succinyl-CoA. (iv) The hydroxypropionate-hydroxybutyrate cycle is found in aerobic Crenarchaeota, Acidianus, Metallosphaera, and Sulfolobales. Some of the intermediates and the carboxylation reactions are the same as in the 3-hydroxypropionate bicycle. One complete turn of this cycle generates two molecules of acetyl-CoA, one of which is reutilized in the the cycle and the other is removed for cell material biosynthesis. (v) The dicarboxylate-hydroxybutyrate cycle was named after its intermediates: succinate (a kind of dicarboxylate) and hydroxybutyrate. This cycle has been found only in Ignicoccus hospitals, a strictly anaerobic hyperthermophilic archaea. Recent genome study suggests that this cycle may exist in Desulfurococcales (to which Ignicoccus belongs) and Thermoproteales (a taxon close to the origin of archaea). The first half of the cycle, from acetyl-CoA to succinate-CoA, corresponds to the reductive citric acid cycle and the latter half of the cycle, from succinate-CoA to two molecules of acetyl-CoA, corresponds to the hydroxypropionate-hydroxybutyrate cycle.

## Modules complete in this genome
* Phosphate acetyltransferase-acetate kinase pathway, acetyl-CoA => acetate (M00579)
